A KEGG organism pathway
Organism: Thermus thermophilus HB27 (Prokaryotes > Bacteria > Deinococcota > Thermus)
Genes are placed on KEGG's reference pathway by orthology. The organism may not use every step.

Reactions:
  Daidzin => Daidzein. Daidzin + H2O <=> Daidzein + beta-D-Glucose (R13051, EC 3.2.1.21). Catalysed by beta-glucosidase: TT_P0042.
  Genistin => Genistein. Genistin + H2O <=> Genistein + beta-D-Glucose (R13052, EC 3.2.1.21). Catalysed by beta-glucosidase: TT_P0042.
  Isoquercitrin => Quercetin. Isoquercitrin + H2O <=> Quercetin + beta-D-Glucose (R13065, EC 3.2.1.21). Catalysed by beta-glucosidase: TT_P0042.
  Naringenin 7-O-beta-D-glucoside => Naringenin. Naringenin 7-O-beta-D-glucoside + H2O <=> Naringenin + beta-D-Glucose (R13081, EC 3.2.1.21). Catalysed by beta-glucosidase: TT_P0042.

This pathway is Degradation of flavonoids - Thermus thermophilus HB27.
KEGG pathway tth00946
Class: Metabolism > Biosynthesis of other secondary metabolites

Flavonoids are polyphenolic compounds with the C6-C3-C6 skeleton structure. Natural flavonoids, including their O-glycoside and C-glycoside forms, are synthesized as plant secondary metabolites and thus ubiquitously found in foods of plant origin. Because of the potential health benefits of dietary flavonoids, there has been much interest in characterizing the involvement of gut microbiome and identifying key metabolites and their interactions. For example, equol metabolized from soy products is known to have estrogenic activity.
